Organism: Streptomyces mimosae. Proteins placed by automatic annotation (unreviewed entries).

Other members. Genes: FH607_016970 (A0A5N6A8I2)

Pathway: protein glycosylation (protein modification) in Streptomyces mimosae.
